Pathway: Mannose type O-glycan biosynthesis - Petromyzon marinus (sea lamprey)
KEGG pathway pmrn00515
Organism: Petromyzon marinus (sea lamprey) (Eukaryotes > Animals > other Vertebrates > Jawless fishes)
Projected from a reference pathway through KEGG orthologs, so not all of it need apply to this organism.
Class: Metabolism > Glycan biosynthesis and metabolism

O-glycan biosynthesis, mannose type (core M3) (module M00872, complete in this genome):
1) Dolichyl phosphate D-mannose + [Protein]-L-serine => (Man)1 (Ser/Thr)1. Dolichyl phosphate D-mannose + [Protein]-L-serine <=> Dolichyl phosphate + G13027 (R07620, EC 2.4.1.109). Catalysed by dolichyl-phosphate-mannose-protein mannosyltransferase: POMT2 (116943218), POMT1 (116953132).
2) (Man)1 (Ser/Thr)1 => (GlcNAc)1 (Man)1 (Ser/Thr)1. UDP-N-acetyl-D-glucosamine + G13027 <=> UDP + G13087 (R11407, EC 2.4.1.312). Catalysed by protein O-mannose beta-1,4-N-acetylglucosaminyltransferase: POMGNT2 (116944211).
3) (GlcNAc)1 (Man)1 (Ser/Thr)1 => O-mannose core M3. G13087 + UDP-N-acetyl-D-galactosamine <=> O-mannose core M3 + UDP (R12292, EC 2.4.1.313). Catalysed by beta-1,3-N-acetylgalactosaminyltransferase 2: B3GALNT2 (116948304).
4) O-mannose core M3 => Phospho-core M3. O-mannose core M3 + ATP <=> Phospho-core M3 + ADP (R12293, EC 2.7.1.183). Catalysed by glycoprotein-mannosyl O6-kinase: POMK (116950423).
5) New starting compound: CTP + D-Ribitol 5-phosphate => CDP-ribitol. CTP + D-Ribitol 5-phosphate <=> Diphosphate + CDP-ribitol (R02921, EC 2.7.7.40). Catalysed by D-ribitol-5-phosphate cytidylyltransferase: CRPPA (116948320).
6) CDP-ribitol + Phospho-core M3 => (GalNAc)1 (GlcNAc)1 (Man)1 (Rib-ol)1 (P)2 (Ser/Thr)1. Phospho-core M3 + CDP-ribitol <=> G13093 + CMP (R12294, EC 2.7.8.-). Catalysed by fukutin: FKTN (116938025).
7) (GalNAc)1 (GlcNAc)1 (Man)1 (Rib-ol)1 (P)2 (Ser/Thr)1 => (GalNAc)1 (GlcNAc)1 (Man)1 (Rib-ol)2 (P)3 (Ser/Thr)1. G13093 + CDP-ribitol <=> G13094 + CMP (R12295, EC 2.7.8.-). Catalysed by fukutin-related protein: FKRP (116947928).
8) (GalNAc)1 (GlcNAc)1 (Man)1 (Rib-ol)2 (P)3 (Ser/Thr)1 => (GalNAc)1 (GlcNAc)1 (Man)1 (Rib-ol)2 (Xyl)1 (P)3 (Ser/Thr)1. UDP-D-xylose + G13094 <=> UDP + G13095 (R12244, EC 2.4.2.61). Catalysed by alpha-dystroglycan beta1,4-xylosyltransferase: RXYLT1 (116949376).
9) (GalNAc)1 (GlcNAc)1 (Man)1 (Rib-ol)2 (Xyl)1 (P)3 (Ser/Thr)1 => (GalNAc)1 (GlcA)1 (GlcNAc)1 (Man)1 (Rib-ol)2 (Xyl)1 (P)3 (Ser/Thr)1. G13095 + UDP-D-glucuronate <=> G13096 + UDP (R12296, EC 2.4.1.-). Catalysed by beta-1,4-glucuronyltransferase 1: B4GAT1 (116947766).
10) (GalNAc)1 (GlcA)1 (GlcNAc)1 (Man)1 (Rib-ol)2 (Xyl)1 (P)3 (Ser/Thr)1 => (GalNAc)1 (GlcA)1 (GlcNAc)1 (Man)1 (Rib-ol)2 (Xyl)2 (P)3 (Ser/Thr)1. G13096 + UDP-D-xylose <=> G13097 + UDP (R12297, EC 2.4.2.-). Catalysed by glycosyltransferase-like protein LARGE: 116940058.
11) (GalNAc)1 (GlcA)1 (GlcNAc)1 (Man)1 (Rib-ol)2 (Xyl)2 (P)3 (Ser/Thr)1 => (GalNAc)1 (GlcA)2 (GlcNAc)1 (Man)1 (Rib-ol)2 (Xyl)2 (P)3 (Ser/Thr)1. G13097 + UDP-D-glucuronate <=> G13098 + UDP (R12298, EC 2.4.1.-). Catalysed by glycosyltransferase-like protein LARGE: 116940058.

Other genes on the map:
116938073: uncharacterized protein LOC116938073 [K00735; EC 2.4.1.135]
116955171: galactosylgalactosylxylosylprotein 3-beta-glucuronosyltransferase 1-like [K00735; EC 2.4.1.135]
116952941: type 2 lactosamine alpha-2,3-sialyltransferase-like isoform X1 [K00781; EC 2.4.3.6]
116957755: LOW QUALITY PROTEIN: CMP-N-acetylneuraminate-beta-1,4-galactoside alpha-2,3-sialyltransferase-like [K00781; EC 2.4.3.6]
FUT7 (116957416): galactoside alpha-1,3-fucosyltransferase 4 [K07632; EC 2.4.1.-]
116951833: beta-1,4-galactosyltransferase 1-like [K07966; EC 2.4.1.22, 2.4.1.90, 2.4.1.38, 2.4.1.-]
116948918: beta-1,4-galactosyltransferase 2-like [K07967; EC 2.4.1.22, 2.4.1.90, 2.4.1.38, 2.4.1.-]
116948919: beta-1,4-galactosyltransferase 2-like isoform X1 [K07967; EC 2.4.1.22, 2.4.1.90, 2.4.1.38, 2.4.1.-]
116948920: beta-1,4-galactosyltransferase 2-like [K07967; EC 2.4.1.22, 2.4.1.90, 2.4.1.38, 2.4.1.-]
116955428: beta-1,4-galactosyltransferase 2-like [K07967; EC 2.4.1.22, 2.4.1.90, 2.4.1.38, 2.4.1.-]
116958747: beta-1,4-galactosyltransferase 2-like [K07967; EC 2.4.1.22, 2.4.1.90, 2.4.1.38, 2.4.1.-]
116948174: beta-1,4-galactosyltransferase 3-like [K07968; EC 2.4.1.90, 2.4.1.38, 2.4.1.-]
B4GALT3 (116955898): beta-1,4-galactosyltransferase 3 [K07968; EC 2.4.1.90, 2.4.1.38, 2.4.1.-]
CHST10 (116943674): carbohydrate 3-sulfotransferase 10 [K09674; EC 2.8.2.-]
116941534: galactosylgalactosylxylosylprotein 3-beta-glucuronosyltransferase 2-like [K10157; EC 2.4.1.135]
116942658: galactosylgalactosylxylosylprotein 3-beta-glucuronosyltransferase 2-like isoform X1 [K10157; EC 2.4.1.135]
116942659: galactosylgalactosylxylosylprotein 3-beta-glucuronosyltransferase 2-like isoform X1 [K10157; EC 2.4.1.135]

Modules complete in this genome:
O-glycan biosynthesis, mannose type (core M3) (M00872)
